Gluconeogenesis in Gluconobacter oxydans 621H

Class: Carbohydrate biosynthesis. Proteins placed by automatic annotation (unreviewed entries).

Member: triose-phosphate isomerase (EC 5.3.1.1). Genes: tpiA (GOX2284, Q5FNN0), GOX2217 (Q5FNU5)
  D-glyceraldehyde 3-phosphate = dihydroxyacetone phosphate [RHEA:18585]
